MapMan bin: Coenzyme metabolism > thiamine pyrophosphate biosynthesis > thiazole biosynthesis > hydoxyethylthiazole kinase
Species: Oryza sativa ssp. indica
Database: MapMan bin assignment (PLAZA 5.0)
Identifier: 7.2.2.2
Parent bin: Coenzyme metabolism > thiamine pyrophosphate biosynthesis > thiazole biosynthesis

Genes assigned to this bin (1):
- OsR498G0100952600.01
